A KEGG organism pathway
Organism: Acidovorax temperans (Prokaryotes > Bacteria > Betaproteobacteria > Acidovorax)
The steps and any description are KEGG's general ones. This genome's genes are matched to them by orthology.

Reactions:
L-Methionine => S-Adenosyl-L-methionine. Orthophosphate + Diphosphate + S-Adenosyl-L-methionine <=> ATP + L-Methionine + H2O (R00177, EC 2.5.1.6). Catalysed by S-adenosylmethionine synthetase: metK (PQV96_16760).
3-Dehydroshikimate => 3,5-Dehydroshikimate. 3-Dehydroshikimate + NADP+ <=> 3,5-Dehydroshikimate + NADPH + H+ (R12885, EC 1.1.1.25). Catalysed by shikimate dehydrogenase: aroE (PQV96_04085).

The pathway described above: Biosynthesis of various plant secondary metabolites - Acidovorax temperans
KEGG pathway atem00999
Class: Metabolism > Biosynthesis of other secondary metabolites
